Pathway: Fluorobenzoate degradation - Salegentibacter sp. T436
KEGG pathway salt00364
Organism: Salegentibacter sp. T436 (Prokaryotes > Bacteria > Bacteroidota > Salegentibacter)
The steps and any description are KEGG's general ones. This genome's genes are matched to them by orthology.
Only part of this genome's gene assignments is listed here.
Class: Metabolism > Xenobiotics biodegradation and metabolism

## Reactions
- 5-Fluoromuconolactone => 2-Maleylacetate. 5-Fluoromuconolactone + H2O <=> 2-Maleylacetate + Hydrofluoric acid (R08120, EC 3.1.1.45). Catalysed by carboxymethylenebutenolidase: AO058_14805.
- 4-Fluoromuconolactone => 2-Maleylacetate. 4-Fluoromuconolactone + H2O <=> 2-Maleylacetate + Hydrofluoric acid (R08121, EC 3.1.1.45). Catalysed by carboxymethylenebutenolidase: AO058_14805.
